Organism: Ananas comosus
Source: MapMan bin assignment (PLAZA 5.0)

Endonuclease (1):
- Aco021769

Formation factor (1):
Aco005115

Crosslink repair helicase (1):
LOC109711479

MapMan bin: Cell cycle organisation > mitosis and meiosis > meiotic recombination > meiotic crossover > class II interference-insensitive crossover pathway > MUS81-independent pathway
Identifier: 13.3.5.5.2.2
Parent bin: Cell cycle organisation > mitosis and meiosis > meiotic recombination > meiotic crossover > class II interference-insensitive crossover pathway
Child terms with annotated genes: Cell cycle organisation > mitosis and meiosis > meiotic recombination > meiotic crossover > class II interference-insensitive crossover pathway > MUS81-independent pathway > endonuclease (FAN1) (1); Cell cycle organisation > mitosis and meiosis > meiotic recombination > meiotic crossover > class II interference-insensitive crossover pathway > MUS81-independent pathway > meiotic crossover formation factor (FANCD2) (1); Cell cycle organisation > mitosis and meiosis > meiotic recombination > meiotic crossover > class II interference-insensitive crossover pathway > MUS81-independent pathway > crosslink repair helicase (HRQ1) (1)
